Fatty acid biosynthesis in Erythrobacter insulae

Class: Lipid metabolism. Proteins placed by automatic annotation (unreviewed entries).

Member: enoyl-[acyl-carrier-protein] reductase (NADH) (EC 1.3.1.9). Genes: fabI (FGU71_05830, A0A547PBA3)
  a 2,3-saturated acyl-[ACP] + NAD(+) = a (2E)-enoyl-[ACP] + NADH + H(+) [RHEA:10240]
Member: beta-ketoacyl-[acyl-carrier-protein] synthase III (EC 2.3.1.180). Genes: fabH (FGU71_10475, A0A547PDP8)
  malonyl-[ACP] + acetyl-CoA + H(+) = 3-oxobutanoyl-[ACP] + CO2 + CoA [RHEA:12080]
Member: 3-oxoacyl-[acyl-carrier-protein] reductase (EC 1.1.1.100). Genes: fabG (FGU71_11600, A0A547PEG7)
  a (3R)-hydroxyacyl-[ACP] + NADP(+) = a 3-oxoacyl-[ACP] + NADPH + H(+) [RHEA:17397]
Member: beta-ketoacyl-[acyl-carrier-protein] synthase I (EC 2.3.1.41); beta-ketoacyl-[acyl-carrier-protein] synthase II (EC 2.3.1.179). Genes: fabF (FGU71_00060, A0A547P8E8)
  a fatty acyl-[ACP] + malonyl-[ACP] + H(+) = a 3-oxoacyl-[ACP] + holo-[ACP] + CO2 [RHEA:22836]
  (9Z)-hexadecenoyl-[ACP] + malonyl-[ACP] + H(+) = 3-oxo-(11Z)-octadecenoyl-[ACP] + holo-[ACP] + CO2 [RHEA:55040]
Other members. Genes: acpP (FGU71_00065, A0A547P8F2), accB (FGU71_00470, A0A547P8L2)
